MapMan bin: Solute transport > carrier-mediated transport > TOC superfamily
Species: Oropetium thomaeum
Database: MapMan bin assignment (PLAZA 5.0)
Identifier: 24.2.6
Parent bin: Solute transport > carrier-mediated transport
Child terms with annotated genes: Solute transport > carrier-mediated transport > TOC superfamily > sugar efflux transporter (SWEET) (23); Solute transport > carrier-mediated transport > TOC superfamily > transport protein (TSUP) (6); Solute transport > carrier-mediated transport > TOC superfamily > transport protein (NiCoT) (1)

Solute transport > carrier-mediated transport > TOC superfamily > sugar efflux transporter (SWEET) (23):
Ot_Chr10_g26563, Ot_Chr10_g26567, Ot_Chr10_gn30192, Ot_Chr10_gn30193, Ot_Chr10_gn30194, Ot_Chr1_g09249, Ot_Chr1_g11275, Ot_Chr1_gn31160, Ot_Chr2_g24234, Ot_Chr3_g12991, Ot_Chr3_g17868, Ot_Chr3_g19421, Ot_Chr3_g25048, Ot_Chr3_gn33856, Ot_Chr3_gn34498, Ot_Chr4_g01286, Ot_Chr4_g01322, Ot_Chr5_g03237, Ot_Chr5_g05047, Ot_Chr5_gn36263, Ot_Chr9_g14666, Ot_Chr9_gn39432, Ot_Un137_gn40191

Solute transport > carrier-mediated transport > TOC superfamily > transport protein (TSUP) (6):
Ot_Chr2_gn33075, Ot_Chr3_g18550, Ot_Chr7_gn37550, Ot_Chr2_g05871, Ot_Chr3_gn34373, Ot_Chr4_g07418

Solute transport > carrier-mediated transport > TOC superfamily > transport protein (NiCoT) (1):
Ot_Chr4_g00119
